Organism: Turicimonas muris. Proteins placed by automatic annotation (unreviewed entries).

Sub-pathway: UDP-N-acetyl-alpha-D-glucosamine from N-acetyl-alpha-D-glucosamine 1-phosphate
Step 1 of 1: UDP-N-acetylglucosamine diphosphorylase (EC 2.7.7.23); glucosamine-1-phosphate N-acetyltransferase (EC 2.3.1.157). Genes: glmU (ADH67_03735, A0A227KPE0)
  N-acetyl-alpha-D-glucosamine 1-phosphate + UTP + H(+) = UDP-N-acetyl-alpha-D-glucosamine + diphosphate [RHEA:13509]
  alpha-D-glucosamine 1-phosphate + acetyl-CoA = N-acetyl-alpha-D-glucosamine 1-phosphate + CoA + H(+) [RHEA:13725]

Pathway: UDP-N-acetyl-alpha-D-glucosamine biosynthesis (nucleotide-sugar biosynthesis) in Turicimonas muris.
